# Lipid metabolism > fatty acid metabolism > endoplasmic reticulum-localized fatty acid elongase (FAE) system > fatty acid elongation complex > condensing enzyme activities > condensing enzyme (ELO)

Organism: Solanum lycopersicum
Source: MapMan bin assignment (MapMan store resource 539)

Genes assigned to this bin (8):
- LOC101253978 (fatty acid elongase 3-like)
- LOC101263656 (fatty acid elongase 3-like)
- LOC104645217 (fatty acid elongase 3-like)
- Solyc01g104180
- Solyc07g018240
- Solyc07g018250
- Solyc10g046810
- Solyc10g046830

Identifier: 5.1.6.1.1.2
Parent bin: Lipid metabolism > fatty acid metabolism > endoplasmic reticulum-localized fatty acid elongase (FAE) system > fatty acid elongation complex > condensing enzyme activities
